Fatty acid biosynthesis in Thiolapillus brandeum

Class: Lipid metabolism. Proteins placed by automatic annotation (unreviewed entries).

Member: enoyl-[acyl-carrier-protein] reductase (NADH) (EC 1.3.1.9). Genes: TBH_C0725 (A0A7U6GHG3)
  a 2,3-saturated acyl-[ACP] + NAD(+) = a (2E)-enoyl-[ACP] + NADH + H(+) [RHEA:10240]
Member: beta-ketoacyl-[acyl-carrier-protein] synthase III (EC 2.3.1.180). Genes: fabH (TBH_C1431, A0A7U6GIQ4)
  malonyl-[ACP] + acetyl-CoA + H(+) = 3-oxobutanoyl-[ACP] + CO2 + CoA [RHEA:12080]
Member: 3-hydroxyacyl-[acyl-carrier-protein] dehydratase (EC 4.2.1.59); trans-2-decenoyl-[acyl-carrier-protein] isomerase (EC 5.3.3.14). Genes: fabA (TBH_C2378, A0A7U6GKJ2)
  a (3R)-hydroxyacyl-[ACP] = a (2E)-enoyl-[ACP] + H2O [RHEA:13097]
  (3R)-hydroxydecanoyl-[ACP] = (2E)-decenoyl-[ACP] + H2O [RHEA:41860]
  (2E)-decenoyl-[ACP] = (3Z)-decenoyl-[ACP] [RHEA:23568]
Member: 3-oxoacyl-[acyl-carrier-protein] reductase (EC 1.1.1.100). Genes: TBH_C1433 (A0A7U6GIM9)
  a (3R)-hydroxyacyl-[ACP] + NADP(+) = a 3-oxoacyl-[ACP] + NADPH + H(+) [RHEA:17397]
Member: beta-ketoacyl-[acyl-carrier-protein] synthase I (EC 2.3.1.41); beta-ketoacyl-[acyl-carrier-protein] synthase II (EC 2.3.1.179). Genes: TBH_C1435 (A0A7U6GIM2)
  a fatty acyl-[ACP] + malonyl-[ACP] + H(+) = a 3-oxoacyl-[ACP] + holo-[ACP] + CO2 [RHEA:22836]
  (9Z)-hexadecenoyl-[ACP] + malonyl-[ACP] + H(+) = 3-oxo-(11Z)-octadecenoyl-[ACP] + holo-[ACP] + CO2 [RHEA:55040]
Other members. Genes: TBH_C0011 (A0A7U6GG17), TBH_C1116 (A0A7U6GI24), acpP (TBH_C1434, A0A7U6GIR0)
